Renin-angiotensin-aldosterone system (RAAS)
Pan troglodytes pathway, WikiPathways WP4756
This pathway was inferred from Homo sapiens pathway WP4756.gpml (WP4756_r139939) with a 95.0% conversion rate.
Classified as: ACE inhibitor drug pathway; renin-angiotensin cascade pathway; aldosterone biosynthetic pathway; angiotensin signaling pathway; hypertension

The pathway leading angiotensinogen to aldosterone

How the pathway is wired (the order is not curated; it follows the arrows of the diagram):
1. AGT -> Angiotensin I (catalysed by REN)
2. Angiotensin I => Angiotensin II (catalysed by CMA1; PMID 18035185)
3. Angiotensin I => Angiotensin II (catalysed by ACE)
4. Angiotensin I => Angiotensin II (catalysed by CTSG; PMID 18035185)
5. Angiotensin II binds AGTR2
6. Angiotensin II binds AGTR1
7. AGTR1 stimulates GNAQ
8. GNAQ stimulates PLCB2
9. PLCB2 stimulates IP3
10. IP3 stimulates (ITPR1, ITPR2, ITPR3)
11. (ITPR1, ITPR2, ITPR3) stimulates Ca²⁺
12. Ca²⁺ stimulates (CALML5, CALM1 (CALM3), CALML6, CALML3, CALML4, CALM2 (CALM3), CALM3)
13. (CALML5, CALM1 (CALM3), CALML6, CALML3, CALML4, CALM2 (CALM3), CALM3) stimulates (CAMK1D, CAMK1G, CAMK4, CAMK2A, CAMK2B, CAMK2D, CAMK2G, CAMK1)
14. (CAMK1D, CAMK1G, CAMK4, CAMK2A, CAMK2B, CAMK2D, CAMK2G, CAMK1) stimulates (ATF6B, ATF2, ATF1, CREB5, CREB3L4, CREB3L3, CREB3L2, CREB3L1, CREB3, CREB1, ATF4)
15. (ATF6B, ATF2, ATF1, CREB5, CREB3L4, CREB3L3, CREB3L2, CREB3L1, CREB3, CREB1, ATF4) stimulates STAR
16. (ATF6B, ATF2, ATF1, CREB5, CREB3L4, CREB3L3, CREB3L2, CREB3L1, CREB3, CREB1, ATF4) stimulates CYP11B2
17. ACE inhibitor -| ACE
18. AGTR1 inhibitor -| AGTR1
19. Cholesterol => Pregnenolone (catalysed by STAR, CYP11A1)
20. Pregnenolone => Progesterone (stimulated by HSD3B1, HSD3B2)
21. Progesterone => 11-Deoxycorticosterone (stimulated by CYP21A2; PMID 15947886)
22. 11-Deoxycorticosterone => Corticosterone (catalysed by CYP11B2; PMID 15947886)
23. Corticosterone => 18-Hydroxycorticosterone (catalysed by CYP11B2; PMID 15947886)
24. 18-Hydroxycorticosterone => Aldosterone (catalysed by CYP11B2; PMID 15947886)

Members (42): CYP11A1, HSD3B2, STAR, CALML5, CAMK1D, CYP21A2, CYP11B2, CALM3, CALML6, ITPR1, CALML3, CTSG, CALML4, ITPR2, HSD3B1, ITPR3, PLCB2, CMA1, REN, ATF6B, AGT, ACE, GNAQ, AGTR2, AGTR1, CAMK1G, CAMK4, CAMK2A, CAMK2B, CAMK2D, CAMK2G, CAMK1, ATF2, ATF1, CREB5, CREB3L4, CREB3L3, CREB3L2, CREB3L1, CREB3, CREB1, ATF4

Compounds: 18-Hydroxycorticosterone, IP3, Corticosterone, 11-Deoxycorticosterone, Progesterone, Cholesterol, Angiotensin II, Angiotensin I, ACE inhibitor, AGTR1 inhibitor, Pregnenolone, Ca²⁺, Aldosterone

Diagram labels: Molecular initiating events
Literature for components:
- ACE: PMID 15174896
- AGTR2: PMID 18035185
- Aldosterone: PMID 15134803
References:
- Bassett MH et al. (2004) The regulation of aldosterone synthase expression. Mol Cell Endocrinol. PMID 15134803
- Williams GH (2005) Aldosterone biosynthesis, regulation, andclassical mechanism of action. Heart Fail Rev. PMID 15947886
- Weir MR (2007) Effects of renin-angiotensin system inhibition on end-organ protection: can we do better? Clin Ther. PMID 18035185
- Athyros VG et al. (2007) Angiotensin II reactivation and aldosterone escape phenomena in renin-angiotensin-aldosterone system blockade: is oral renin inhibition the solution? Expert Opin Pharmacother. PMID 17376010
- McDowell SE et al. (2006) Systematic review and meta-analysis of ethnic differences in risks of adverse reactions to drugs used in cardiovascular medicine. BMJ. PMID 16679330
- Schwartz GL et al. (2004) Pharmacogenetics of antihypertensive drug responses. Am J Pharmacogenomics. PMID 15174896